Histidine metabolism in Clostridioides difficile ERR2221225
Subsystem of AGORA2 Clostridioides difficile ERR2221225, a genome-scale metabolic model of Clostridioides difficile ERR2221225, version 2.01. It holds 11 reactions and 14 genes.

1. ATP phosphoribosyltransferase, EC 2.4.2.17
   ATP + 5-Phospho-alpha-D-ribose 1-diphosphate => Diphosphate + 1-(5-Phosphoribosyl)-ATP  (cytosol)
   Genes: ERR2221225.contigs.RAST.CDS.601 or (ERR2221225.contigs.RAST.CDS.602 and unknown gene)

2. phosphoribosyl-ATP pyrophosphatase, EC 3.6.1.31
   Water + 1-(5-Phosphoribosyl)-ATP => proton + Diphosphate + 1-(5-Phosphoribosyl)-AMP  (cytosol)
   Genes: ERR2221225.contigs.RAST.CDS.595 and ERR2221225.contigs.RAST.CDS.595

3. phosphoribosyl-AMP cyclohydrolase, EC 3.5.4.19
   Water + 1-(5-Phosphoribosyl)-AMP => 1-(5-Phosphoribosyl)-5-[(5-phosphoribosylamino)methylideneamino]imidazole-4-carboxamide  (cytosol)
   Genes: ERR2221225.contigs.RAST.CDS.595 and ERR2221225.contigs.RAST.CDS.595

4. 1-(5-phosphoribosyl)-5-[(5-phosphoribosylamino)methylideneamino)imidazole-4-carboxamide isomerase, EC 5.3.1.16
   1-(5-Phosphoribosyl)-5-[(5-phosphoribosylamino)methylideneamino]imidazole-4-carboxamide <=> 5-[(5-phospho-1-deoxyribulos-1-ylamino)methylideneamino]-1-(5-phosphoribosyl)imidazole-4-carboxamide  (cytosol)
   Genes: ERR2221225.contigs.RAST.CDS.597

5. Imidazole-glycerol-3-phosphate synthase, EC 2.4.2.-
   L-glutamine + 5-[(5-phospho-1-deoxyribulos-1-ylamino)methylideneamino]-1-(5-phosphoribosyl)imidazole-4-carboxamide => 5-Amino-1-(5-Phospho-D-ribosyl)imidazole-4-carboxamide + D-erythro-1-(Imidazol-4-yl)glycerol 3-phosphate + L-glutamate + proton  (cytosol)
   Genes: ERR2221225.contigs.RAST.CDS.598 and ERR2221225.contigs.RAST.CDS.596

6. imidazoleglycerol-phosphate dehydratase, EC 4.2.1.19
   D-erythro-1-(Imidazol-4-yl)glycerol 3-phosphate => Water + 3-(Imidazol-4-yl)-2-oxopropyl phosphate  (cytosol)
   Genes: ERR2221225.contigs.RAST.CDS.599

7. Histidinol-phosphate aminotransferase (EC 2.6.1.9)
   2-Oxoglutarate + L-Histidinol phosphate <=> L-glutamate + 3-(Imidazol-4-yl)-2-oxopropyl phosphate  (cytosol)
   Genes: ERR2221225.contigs.RAST.CDS.600 and (ERR2221225.contigs.RAST.CDS.1932 or ERR2221225.contigs.RAST.CDS.3452)

8. histidinol-phosphatase, EC 3.1.3.15
   Water + L-Histidinol phosphate => L-Histidinol + hydrogenphosphate  (cytosol)
   Genes: ERR2221225.contigs.RAST.CDS.1556 or ERR2221225.contigs.RAST.CDS.3462

9. L-histidinol:NAD+ oxidoreductase
   L-Histidinol + Nicotinamide adenine dinucleotide <=> proton + L-Histidinal + Nicotinamide adenine dinucleotide - reduced  (cytosol)
   Genes: ERR2221225.contigs.RAST.CDS.2830

10. L-histidinal:NAD+ oxidoreductase
   Water + L-Histidinal + Nicotinamide adenine dinucleotide => 2 proton + L-histidine + Nicotinamide adenine dinucleotide - reduced  (cytosol)
   Genes: ERR2221225.contigs.RAST.CDS.2830

11. Imidazole Acetaldeyde Dehydrogenase, EC 1.2.1.3
   Water + imidazole-4-acetaldehyde + Nicotinamide adenine dinucleotide => 2 proton + imidazol-4-ylacetate + Nicotinamide adenine dinucleotide - reduced  (cytosol)
   Genes: ERR2221225.contigs.RAST.CDS.3446